Pyrimidine synthesis in Longibaculum muris DSM 29487
Subsystem of AGORA2 Longibaculum muris DSM 29487, a genome-scale metabolic model of Longibaculum muris DSM 29487, version 2.01. It holds 23 reactions and 22 genes.
Reactions are grouped by the subsystem they have in other AGORA2 strains.

1. Carbamoyl-Phosphate Synthase (Glutamine-Hydrolysing), EC 6.3.5.5
   2 ATP + L-glutamine + H2O + Bicarbonate => 2 ADP + Carbamoyl phosphate + L-glutamate + 2 H+ + phosphate  (cytoplasm)
   Genes: Longibaculum_muris_DSM_29487__.RAST.CDS.1325 and (Longibaculum_muris_DSM_29487__.RAST.CDS.1326 or Longibaculum_muris_DSM_29487__.RAST.CDS.1204)

2. aspartate carbamoyltransferase, EC 2.1.3.2
   L-aspartate + Carbamoyl phosphate => N-Carbamoyl-L-aspartate + H+ + phosphate  (cytoplasm)
   Genes: Longibaculum_muris_DSM_29487__.RAST.CDS.1878

3. Dihydroorotase, EC 3.5.2.3
   (S)-dihydroorotate + H2O <=> N-Carbamoyl-L-aspartate + H+  (cytoplasm)
   Genes: Longibaculum_muris_DSM_29487__.RAST.CDS.1879

4. CTP Synthase (Glutamine), EC 6.3.4.2
   ATP + L-glutamine + H2O + UTP => ADP + CTP + L-glutamate + 2 H+ + phosphate  (cytoplasm)
   Genes: Longibaculum_muris_DSM_29487__.RAST.CDS.1231

5. dihydoorotic acid dehydrogenase (quinone8), EC 1.3.5.2
   (S)-dihydroorotate + Ubiquinone-8 => Orotate + Ubiquinol-8  (cytoplasm)
   Genes: (Longibaculum_muris_DSM_29487__.RAST.CDS.1880 or Longibaculum_muris_DSM_29487__.RAST.CDS.1358) and Longibaculum_muris_DSM_29487__.RAST.CDS.1881

6. Orotidine-5-phosphate pyrophosphate phosphoribosyltransferase, EC 2.4.2.10
   Orotate + 5-Phospho-alpha-D-ribose 1-diphosphate => Orotidine 5-phosphate + Diphosphate  (cytoplasm)
   Genes: Longibaculum_muris_DSM_29487__.RAST.CDS.33

7. Orotidine-5-Phosphate Decarboxylase, EC 4.1.1.23
   H+ + Orotidine 5-phosphate => CO2 + UMP  (cytoplasm)
   Genes: Longibaculum_muris_DSM_29487__.RAST.CDS.32

8. dihydroorotic acid (menaquinone-8), EC 1.3.5.2
   (S)-dihydroorotate + Menaquinone 8 => Menaquinol 8 + Orotate  (cytoplasm)
   Genes: (Longibaculum_muris_DSM_29487__.RAST.CDS.1358 or Longibaculum_muris_DSM_29487__.RAST.CDS.1880) and Longibaculum_muris_DSM_29487__.RAST.CDS.1881

9. Uridine Kinase (ATP:Uridine), EC 2.7.1.213, 2.7.1.48
   ATP + Uridine => ADP + H+ + UMP  (cytoplasm)
   Genes: Longibaculum_muris_DSM_29487__.RAST.CDS.73 or Longibaculum_muris_DSM_29487__.RAST.CDS.2512

10. cytidine kinase (dCTP:Cytidine), EC 2.7.1.48
   Cytidine + dCTP => CMP + dCDP + H+  (cytoplasm)
   Genes: Longibaculum_muris_DSM_29487__.RAST.CDS.73

11. cytidine kinase (dUTP:Cytidine), EC 2.7.1.48
   Cytidine + dUTP => CMP + dUDP + H+  (cytoplasm)
   Genes: Longibaculum_muris_DSM_29487__.RAST.CDS.73

12. cytidine kinase (dATP:Cytidine), EC 2.7.1.48
   Cytidine + dATP => CMP + dADP + H+  (cytoplasm)
   Genes: Longibaculum_muris_DSM_29487__.RAST.CDS.73

13. cytidine kinase (dGTP:Cytidine), EC 2.7.1.48
   Cytidine + dGTP => CMP + dGDP + H+  (cytoplasm)
   Genes: Longibaculum_muris_DSM_29487__.RAST.CDS.73

14. cytidine kinase (dTTP:Cytidine), EC 2.7.1.48
   Cytidine + dTTP => CMP + dTDP + H+  (cytoplasm)
   Genes: Longibaculum_muris_DSM_29487__.RAST.CDS.73

15. uridine kinase (GTP:Uridine), EC 2.7.1.48
   GTP + Uridine => GDP + H+ + UMP  (cytoplasm)
   Genes: Longibaculum_muris_DSM_29487__.RAST.CDS.73 or Longibaculum_muris_DSM_29487__.RAST.CDS.2512

16. uridine kinase (ITP:Uridine), EC 2.7.1.48
   ITP(3-) + Uridine => H+ + IDP(3-) + UMP  (cytoplasm)
   Genes: Longibaculum_muris_DSM_29487__.RAST.CDS.73 or Longibaculum_muris_DSM_29487__.RAST.CDS.2512

17. uridine kinase (UTP:Uridine), EC 2.7.1.48
   Uridine + UTP => H+ + UDP + UMP  (cytoplasm)
   Genes: Longibaculum_muris_DSM_29487__.RAST.CDS.73

18. uridine kinase (dCTP:Uridine), EC 2.7.1.48
   dCTP + Uridine => dCDP + H+ + UMP  (cytoplasm)
   Genes: Longibaculum_muris_DSM_29487__.RAST.CDS.73

19. uridine kinase (dUTP:Uridine), EC 2.7.1.48
   dUTP + Uridine => dUDP + H+ + UMP  (cytoplasm)
   Genes: Longibaculum_muris_DSM_29487__.RAST.CDS.73

20. uridine kinase (dATP:Uridine), EC 2.7.1.48
   dATP + Uridine => dADP + H+ + UMP  (cytoplasm)
   Genes: Longibaculum_muris_DSM_29487__.RAST.CDS.73

21. uridine kinase (dGTP:Uridine), EC 2.7.1.48
   dGTP + Uridine => dGDP + H+ + UMP  (cytoplasm)
   Genes: Longibaculum_muris_DSM_29487__.RAST.CDS.73

22. uridine kinase (dTTP:Uridine), EC 2.7.1.48
   dTTP + Uridine => dTDP + H+ + UMP  (cytoplasm)
   Genes: Longibaculum_muris_DSM_29487__.RAST.CDS.73

23. yUMP synthetase, EC 4.2.1.70
   alpha-D-Ribose 5-phosphate + uracil <=> H2O + Pseudouridine 5-phosphate  (cytoplasm)
   Genes: (Longibaculum_muris_DSM_29487__.RAST.CDS.2724 and Longibaculum_muris_DSM_29487__.RAST.CDS.3074) or (Longibaculum_muris_DSM_29487__.RAST.CDS.53 and Longibaculum_muris_DSM_29487__.RAST.CDS.2635 and unknown gene and (Longibaculum_muris_DSM_29487__.RAST.CDS.1932 or Longibaculum_muris_DSM_29487__.RAST.CDS.999) and (Longibaculum_muris_DSM_29487__.RAST.CDS.928 or Longibaculum_muris_DSM_29487__.RAST.CDS.1488 or Longibaculum_muris_DSM_29487__.RAST.CDS.779) and unknown gene)